Gut microbiome atlas model msp_2211: Vitamin B6 metabolism
Organism: unclassified Ruminococcus (metagenomic species pangenome msp_2211)
5 reactions.
The model file names no subsystems; reactions are grouped by the subsystem or pathway that their identifiers have in BiGG, VMH, KEGG or MetaCyc, so a group may be only a fragment of its pathway.

1. ATP:pyridoxal 5'-phosphotransferase (rxn00124), EC 2.7.1.35
   ATP + Pyridoxal => ADP + Pyridoxal phosphate  (cytosol)

2. ATP:pyridoxal 5'-phosphotransferase (rxn01396), EC 2.7.1.35
   ATP + Pyridoxol => ADP + Pyridoxine phosphate  (cytosol)

3. ATP:pyridoxal 5'-phosphotransferase (rxn01807), EC 2.7.1.35
   ATP + PM => ADP + Pyridoxamine phosphate  (cytosol)

4. O-Phospho-4-hydroxy-L-threonine:2-oxoglutarate aminotransferase (rxn03445), EC 2.6.1.52
   2-Oxoglutarate + 4-(Phosphonooxy)-threonine <=> L-Glutamate + 2-Oxo-3-hydroxy-4-phosphobutanoate  (cytosol)

5. O-Phospho-4-hydroxy-L-threonine phospho-lyase (adding water) (rxn03446), EC 4.2.3.1
   H2O + 4-(Phosphonooxy)-threonine => Phosphate + H+ + 4-Hydroxy-L-threonine  (cytosol)